# Predicted complex CDYL-CHD5-SCAND1-TGIF2 and others
Organism: Homo sapiens
Complex Portal accession: CPX-26188

Components:
- ZNF217 (Zinc finger protein 217, UniProt O75362)
- SCAND1 (SCAN domain-containing protein 1, UniProt P57086)
- CHD5 (ATP-dependent chromatin remodeler CHD5, UniProt Q8TDI0)
- TGIF2 (Homeobox protein TGIF2, UniProt Q9GZN2)
- ZNF446 (Zinc finger protein 446, UniProt Q9NWS9)
- CDYL (Chromodomain Y-like protein, UniProt Q9Y232)

Evidence: machine learning method evidence used in automatic assertion (ECO:0008004)